One subsystem of Roseitalea-porphyridii (paromita98/RECONSTRUCTION-OF-GENOME-SCALE-METABOLIC-MODEL), a genome-scale metabolic model of Roseitalea porphyridii: 21 reactions and 3 genes.

- NAD + Ethanol <-> H+ + NADH + Acetaldehyde in the cytosol. Ethanol:NAD+ oxidoreductase (EC 1.1.1.1), encoded by NZ_CP036532_1_1157772_1158878.
- NAD + Glycerol <-> H+ + NADH + D-Glyceraldehyde in the cytosol. Glycerol:NAD+ oxidoreductase (EC 1.1.1.1), encoded by NZ_CP036532_1_1157772_1158878.
- 2-Oxoglutarate + L-Leucine <-> L-Glutamate + 4MOP in the cytosol. L-Leucine:2-oxoglutarate aminotransferase (EC 2.6.1.42), encoded by NZ_CP036532_1_2808975_2808109.
- 2-Oxoglutarate + L-Valine <-> L-Glutamate + 3-Methyl-2-oxobutanoate in the cytosol. L-Valine:2-oxoglutarate aminotransferase (EC 2.6.1.42), encoded by NZ_CP036532_1_2808975_2808109.
- 2-Oxoglutarate + L-Isoleucine <-> L-Glutamate + 3MOP in the cytosol. L-Isoleucine:2-oxoglutarate aminotransferase (EC 2.6.1.42), encoded by NZ_CP036532_1_2808975_2808109.
- H+ + 3MOP -> CO2 + 2-Methylbutanal in the cytosol. (3S)-3-Methyl-2-oxopentanoate carboxy-lyase (EC 4.1.1.72), no gene assigned.
- NAD + Retinol <-> H+ + NADH + Retinal in the cytosol. Retinol:NAD+ oxidoreductase (EC 1.1.1.105), encoded by NZ_CP036532_1_1157772_1158878 or NZ_CP036532_1_3197642_3196818.
- H+ + NADH + Propanal <-> NAD + Optal in the cytosol. Propane-1,3-diol:NAD+ 1-oxidoreductase (EC 1.1.1.1), encoded by NZ_CP036532_1_1157772_1158878.
- NAD + 2-phenylethanol <-> H+ + NADH + alpha-Tolualdehyde in the cytosol. Phenylethylalcohol:NAD+ oxidoreductase (EC 1.1.1.1), encoded by NZ_CP036532_1_1157772_1158878.
- NAD + Tyrosol <-> H+ + NADH + 4-Hydroxyphenylacetaldehyde in the cytosol. 4-Hydroxyphenylethanol:NAD+ oxidoreductase (EC 1.1.1.1), encoded by NZ_CP036532_1_1157772_1158878.
- NAD + 5beta-Cholestane-3alpha,7alpha,26-triol <-> H+ + NADH + 3alpha,7alpha-Dihydroxy-5beta-cholestan-26-al in the cytosol. rxn03282 (EC 1.1.1.1), encoded by NZ_CP036532_1_1157772_1158878.
- NAD + 3,4-Dihydroxyphenylethyleneglycol <-> H+ + NADH + 3,4-Dihydroxymandelaldehyde in the cytosol. 3,4-Dihydroxyphenylethyleneglycol:NAD+ oxidoreductase (EC 1.1.1.1), encoded by NZ_CP036532_1_1157772_1158878.
- NAD + Isoamyl alcohol <-> H+ + NADH + 3-Methylbutanal in the cytosol. 3-Methylbutanol:NAD(P) oxidoreductase (EC 1.1.1.1), encoded by NZ_CP036532_1_1157772_1158878.
- NAD + 1-Naphthalenemethanol <-> H+ + NADH + 1-Naphthaldehyde in the cytosol. 1-hydroxymethylnaphthalene:NAD+ oxidoreductase (EC 1.1.1.1), encoded by NZ_CP036532_1_1157772_1158878.
- NAD + (2-Naphthyl)methanol <-> H+ + NADH + 2-Naphthaldehyde in the cytosol. (2-naphthyl)methanol:NAD+ oxidoreductase (EC 1.1.1.1), encoded by NZ_CP036532_1_1157772_1158878.
- H+ + NADH + Chloral hydrate -> H2O + NAD + Trichloroethanol in the cytosol. Trichloroethanol:NAD+ oxidoreductase (EC 1.1.1.1), encoded by NZ_CP036532_1_1157772_1158878.
- H+ + NADH + Aldophosphamide <-> NAD + Alcophosphamide in the cytosol. alcophosphamide:NAD+ oxidoreductase (EC 1.1.1.1), encoded by NZ_CP036532_1_1157772_1158878.
- NAD + 2-Phenyl-1,3-propanediol monocarbamate <-> H+ + NADH + 3-Carbamoyl-2-phenylpropionaldehyde in the cytosol. 2-phenyl-1,3-propanediol monocarbamate:NAD+ oxidoreductase (EC 1.1.1.1), encoded by NZ_CP036532_1_1157772_1158878.
- NAD + 4-Hydroxy-5-phenyltetrahydro-1,3-oxazin-2-one <-> H+ + NADH + 5-Phenyl-1,3-oxazinane-2,4-dione in the cytosol. 4-hydroxy-5-phenyltetrahydro-1,3-oxazin-2-one:NAD+ oxidoreductase (EC 1.1.1.1), encoded by NZ_CP036532_1_1157772_1158878.
- NAD + trans-3-Chloro-2-propene-1-ol <-> H+ + NADH + 3-Chloroallyl aldehyde in the cytosol. trans-3-Chloro-2-propene-1-ol:NAD+ oxidoreductase (EC 1.1.1.1), encoded by NZ_CP036532_1_1157772_1158878.
- NAD + cis-3-Chloro-2-propene-1-ol <-> H+ + NADH + cis-3-Chloroallyl aldehyde in the cytosol. cis-3-Chloro-2-propene-1-ol:NAD+ oxidoreductase (EC 1.1.1.1), encoded by NZ_CP036532_1_1157772_1158878.

Subsystem: L-valine degradation II